A KEGG organism pathway
Organism: Novosphingobium humi (Prokaryotes > Bacteria > Alphaproteobacteria > Novosphingobium)
Derived from the reference map by orthology, which does not show that the pathway is active here.

## Reaction sequence 1
Step 1: Benzoate => (1R,6S)-1,6-Dihydroxycyclohexa-2,4-diene-1-carboxylate. Benzoate + NADH + H+ + Oxygen <=> (1R,6S)-1,6-Dihydroxycyclohexa-2,4-diene-1-carboxylate + NAD+ (R05621, EC 1.14.12.10). Catalysed by benzoate/toluate 1,2-dioxygenase subunit alpha: PQ457_18330, PQ457_19790; benzoate/toluate 1,2-dioxygenase subunit beta: benB (PQ457_18335), PQ457_19795.
Step 2: (1R,6S)-1,6-Dihydroxycyclohexa-2,4-diene-1-carboxylate => Catechol. (1R,6S)-1,6-Dihydroxycyclohexa-2,4-diene-1-carboxylate + NAD+ <=> Catechol + NADH + CO2 + H+ (R00813, EC 1.3.1.25). Catalysed by dihydroxycyclohexadiene carboxylate dehydrogenase: benD (PQ457_18340).
Step 3: New starting compound: Toluate => cis-1,2-Dihydroxy-4-methylcyclohexa-3,5-diene-1-carboxylate. Toluate + Oxygen + NADH + H+ <=> cis-1,2-Dihydroxy-4-methylcyclohexa-3,5-diene-1-carboxylate + NAD+ (R05290, EC 1.14.12.-). Catalysed by benzoate/toluate 1,2-dioxygenase subunit alpha: PQ457_18330, PQ457_19790; benzoate/toluate 1,2-dioxygenase subunit beta: benB, PQ457_19795.
Step 4: cis-1,2-Dihydroxy-4-methylcyclohexa-3,5-diene-1-carboxylate => 4-Methylcatechol. cis-1,2-Dihydroxy-4-methylcyclohexa-3,5-diene-1-carboxylate + NAD+ <=> 4-Methylcatechol + CO2 + NADH + H+ (R05292, EC 1.3.1.67). Catalysed by dihydroxycyclohexadiene carboxylate dehydrogenase: benD.
Step 5: New starting compound: o-Toluate => 1,2-Dihydroxy-6-methylcyclohexa-3,5-dienecarboxylate. o-Toluate + Oxygen + NADH + H+ <=> 1,2-Dihydroxy-6-methylcyclohexa-3,5-dienecarboxylate + NAD+ (R05428, EC 1.14.12.-). Catalysed by benzoate/toluate 1,2-dioxygenase subunit alpha: PQ457_18330, PQ457_19790; benzoate/toluate 1,2-dioxygenase subunit beta: benB, PQ457_19795.
Step 6: 1,2-Dihydroxy-6-methylcyclohexa-3,5-dienecarboxylate => 2,3-Dihydroxytoluene. 1,2-Dihydroxy-6-methylcyclohexa-3,5-dienecarboxylate + NAD+ <=> 2,3-Dihydroxytoluene + NADH + CO2 + H+ (R05314, EC 1.3.1.68). Catalysed by dihydroxycyclohexadiene carboxylate dehydrogenase: benD.
Step 7: New starting compound: m-Methylbenzoate => 1,6-Dihydroxy-5-methylcyclohexa-2,4-dienecarboxylate. m-Methylbenzoate + NADH + Oxygen + H+ <=> 1,6-Dihydroxy-5-methylcyclohexa-2,4-dienecarboxylate + NAD+ (R05665, EC 1.14.12.-). Catalysed by benzoate/toluate 1,2-dioxygenase subunit alpha: PQ457_18330, PQ457_19790; benzoate/toluate 1,2-dioxygenase subunit beta: benB, PQ457_19795.
Step 8: 1,6-Dihydroxy-5-methylcyclohexa-2,4-dienecarboxylate => 2,3-Dihydroxytoluene. 1,6-Dihydroxy-5-methylcyclohexa-2,4-dienecarboxylate + NAD+ <=> 2,3-Dihydroxytoluene + CO2 + NADH + H+ (R05309, EC 1.3.1.-). Catalysed by dihydroxycyclohexadiene carboxylate dehydrogenase: benD.

## Further reactions
  4-Methylbenzyl alcohol => p-Tolualdehyde. 4-Methylbenzyl alcohol + NAD+ <=> p-Tolualdehyde + NADH + H+ (R05282, EC 1.1.1.90). Catalysed by aryl-alcohol dehydrogenase: PQ457_12510.
  2-Methylbenzyl alcohol => 2-Methylbenzaldehyde. 2-Methylbenzyl alcohol + NAD+ <=> 2-Methylbenzaldehyde + NADH + H+ (R05348, EC 1.1.1.90). Catalysed by aryl-alcohol dehydrogenase: PQ457_12510.
  3-Methylbenzyl alcohol => 3-Methylbenzaldehyde. 3-Methylbenzyl alcohol + NAD+ <=> 3-Methylbenzaldehyde + NADH + H+ (R05347, EC 1.1.1.90). Catalysed by aryl-alcohol dehydrogenase: PQ457_12510.
  4-Isopropylbenzaldehyde => p-Cumate. 4-Isopropylbenzaldehyde + NAD+ + H2O <=> p-Cumate + NADH + H+ (R05235, EC 1.2.1.29). Catalysed by p-cumic aldehyde dehydrogenase: PQ457_17045.
  2-Hydroxy-2,4-pentadienoate => 4-Hydroxy-2-oxopentanoate. 2-Hydroxy-2,4-pentadienoate + H2O <=> 4-Hydroxy-2-oxopentanoate (R02601, EC 4.2.1.80). Catalysed by 2-keto-4-pentenoate hydratase: PQ457_19225, PQ457_20605.
  4-Hydroxy-2-oxopentanoate => Pyruvate + Acetaldehyde. Acetaldehyde + Pyruvate <=> 4-Hydroxy-2-oxopentanoate (R00750, EC 4.1.3.39). Catalysed by 4-hydroxy 2-oxovalerate aldolase: dmpG (PQ457_19185), dmpG (PQ457_20595).
  Acetaldehyde <=> Acetyl-CoA. Acetaldehyde + CoA + NAD+ <=> Acetyl-CoA + NADH + H+ (R00228, EC 1.2.1.10). Catalysed by acetaldehyde dehydrogenase: PQ457_19190, PQ457_20600.
  2-Hydroxy-5-methyl-cis,cis-muconic semialdehyde => 2-Hydroxy-5-methyl-cis,cis-muconate. 2-Hydroxy-5-methyl-cis,cis-muconic semialdehyde + NAD+ + H2O <=> 2-Hydroxy-5-methyl-cis,cis-muconate + NADH + H+ (R05353, EC 1.2.1.85). Catalysed by aminomuconate-semialdehyde/2-hydroxymuconate-6-semialdehyde dehydrogenase: PQ457_19230.
  2-Hydroxy-5-methyl-cis,cis-muconate <=> 2-Oxo-5-methyl-cis-muconate (R05389, EC 5.3.2.6). Catalysed by 4-oxalocrotonate tautomerase: PQ457_19255.
  2-Oxo-5-methyl-cis-muconate => 2-Hydroxy-cis-hex-2,4-dienoate. 2-Oxo-5-methyl-cis-muconate <=> 2-Hydroxy-cis-hex-2,4-dienoate + CO2 (R05374, EC 4.1.1.77). Catalysed by 2-oxo-3-hexenedioate decarboxylase: PQ457_19220.
  Toluate => cis-1,2-Dihydroxy-4-methylcyclohexa-3,5-diene-1-carboxylate. Toluate + Oxygen + NADPH + H+ <=> cis-1,2-Dihydroxy-4-methylcyclohexa-3,5-diene-1-carboxylate + NADP+ (R05291, EC 1.14.12.-). Catalysed by benzoate/toluate 1,2-dioxygenase subunit alpha: PQ457_18330, PQ457_19790; benzoate/toluate 1,2-dioxygenase subunit beta: benB, PQ457_19795.
  cis-1,2-Dihydroxy-4-methylcyclohexa-3,5-diene-1-carboxylate => 4-Methylcatechol. cis-1,2-Dihydroxy-4-methylcyclohexa-3,5-diene-1-carboxylate + NADP+ <=> 4-Methylcatechol + CO2 + NADPH + H+ (R05293, EC 1.3.1.67). Catalysed by dihydroxycyclohexadiene carboxylate dehydrogenase: benD.

## Compounds on the reference map, across all species
Pyruvate; Acetyl-CoA; Acetaldehyde; Propanoyl-CoA; Propanal; 2-Hydroxy-2,4-pentadienoate; Toluate; 2,3-Dihydroxytoluene; 4-Hydroxy-2-oxopentanoate; 2-Hydroxy-6-keto-2,4-heptadienoate; p-Cymene; p-Cumic alcohol; 4-Isopropylbenzaldehyde; p-Cumate; cis-2,3-Dihydroxy-2,3-dihydro-p-cumate; 2,3-Dihydroxy-p-cumate; 2-Hydroxy-3-carboxy-6-oxo-7-methylocta-2,4-dienoate; 2-Hydroxy-6-oxo-7-methylocta-2,4-dienoate; 1,6-Dihydroxy-5-methylcyclohexa-2,4-dienecarboxylate; cis-1,2-Dihydroxy-4-methylcyclohexa-3,5-diene-1-carboxylate; 4-Methylcatechol; 1,2-Dihydroxy-6-methylcyclohexa-3,5-dienecarboxylate; p-Xylene; 4-Methylbenzyl alcohol; p-Tolualdehyde; 2-Hydroxy-5-methyl-cis,cis-muconic semialdehyde; 4-Hydroxy-2-oxohexanoic acid; m-Xylene; 3-Methylbenzaldehyde; m-Methylbenzoate; o-Xylene; 2-Methylbenzyl alcohol; 2-Methylbenzaldehyde; o-Toluate; 3-Methylbenzyl alcohol; 2-Hydroxy-5-methyl-cis,cis-muconate; 2-Oxo-5-methyl-cis-muconate; 2-Hydroxy-cis-hex-2,4-dienoate

This pathway is Xylene degradation - Novosphingobium humi.
KEGG pathway nhum00622
Class: Metabolism > Xenobiotics biodegradation and metabolism

## Related pathways
  Glycolysis / Gluconeogenesis; Citrate cycle (TCA cycle); Toluene degradation; Propanoate metabolism
